XMP biosynthesis via de novo pathway in Agromyces mariniharenae

Class: Purine metabolism. Proteins placed by automatic annotation (unreviewed entries).

Sub-pathway: XMP from IMP
Step 1 of 1: IMP dehydrogenase (EC 1.1.1.205). Genes: guaB (FYC51_12245, A0A5S4VJL2)
  IMP + NAD(+) + H2O = XMP + NADH + H(+) [RHEA:11708]
